# Valine, leucine and isoleucine degradation - Strawberry lethal yellows phytoplasma (CPA)
KEGG pathway nzs00280
Organism: Strawberry lethal yellows phytoplasma (CPA) (Prokaryotes > Bacteria > Mycoplasmatota > Phytoplasma)
The steps and any description are KEGG's general ones. This genome's genes are matched to them by orthology.
Class: Metabolism > Amino acid metabolism

## Reactions
  Enzyme N6-(dihydrolipoyl)lysine => Enzyme N6-(lipoyl)lysine. Enzyme N6-(dihydrolipoyl)lysine + NAD+ <=> Enzyme N6-(lipoyl)lysine + NADH + H+ (R07618, EC 1.8.1.4). Catalysed by dihydrolipoyl dehydrogenase: pdhD (SLY_0512).
